Galactose metabolism in unclassified Lachnospiraceae (metagenomic species pangenome msp_0688)
Subsystem of Gut microbiome atlas model msp_0688, a genome-scale metabolic model of unclassified Lachnospiraceae (metagenomic species pangenome msp_0688). It holds 21 reactions.
The model file names no subsystems; reactions are grouped by the subsystem or pathway that their identifiers have in BiGG, VMH, KEGG or MetaCyc, so a group may be only a fragment of its pathway.

1. UDPglucose 4-epimerase, EC 5.1.3.2
   UDP-glucose <=> UDP-galactose  (cytosol)

2. UDP-D-galactopyranose furanomutase, EC 5.4.99.9
   UDP-galactose <=> UDP-D-galacto-1,4-furanose  (cytosol)

3. UDPglucose:alpha-D-galactose-1-phosphate uridylyltransferase, EC 2.7.7.12
   UDP-glucose + D-Galactose 1-phosphate <=> UDP-galactose + Glucose-1-phosphate  (cytosol)

4. Galactosylglycerol galactohydrolase, EC 3.2.1.22
   H2O + Galactosylglycerol => Glycerol + Galactose  (cytosol)

5. ATP:D-galactose 1-phosphotransferase, EC 2.7.1.6
   ATP + Galactose => ADP + D-Galactose 1-phosphate  (cytosol)

6. D-Galactose:NAD+ 1-oxidoreductase, EC 1.1.1.21
   NADH + H+ + Galactose <=> NAD + Dulcose  (cytosol)

7. D-Galactose:NADP+ 1-oxidoreductase, EC 1.1.1.21
   NADPH + H+ + Galactose <=> NADP + Dulcose  (cytosol)

8. 1-alpha-D-Galactosyl-myo-inositol galactohydrolase, EC 3.2.1.22
   H2O + Galactinol => Galactose + L-Inositol  (cytosol)

9. Epimelibiose galactohydrolase, EC 3.2.1.22
   H2O + Epimelibiose => Galactose + D-Mannose  (cytosol)

10. Melibiitol galactohydrolase, EC 3.2.1.22
   H2O + Melibiitol => Galactose + Sorbitol  (cytosol)

11. ATP:D-tagatose-6-phosphate 1-phosphotransferase, EC 2.7.1.11, 2.7.1.144, 2.7.1.145, 2.7.1.56
   ATP + D-Tagatose 6-phosphate => ADP + D-Tagatose 1,6-biphosphate  (cytosol)

12. D-Tagatose 1,6-bisphosphate triosephosphate lyase, EC 4.1.2.40
   D-Tagatose 1,6-biphosphate <=> Glycerone-phosphate + Glyceraldehyde3-phosphate  (cytosol)

13. ITP:D-Tagatose 6-phosphate 1-phosphotransferase, EC 2.7.1.11
   ITP + D-Tagatose 6-phosphate <=> IDP + D-Tagatose 1,6-biphosphate  (cytosol)

14. CTP:D-Tagatose 6-phosphate 1-phosphotransferase, EC 2.7.1.11
   CTP + D-Tagatose 6-phosphate => CDP + D-Tagatose 1,6-biphosphate  (cytosol)

15. UTP:D-Tagatose 6-phosphate 1-phosphotransferase, EC 2.7.1.11
   UTP + D-Tagatose 6-phosphate => UDP + D-Tagatose 1,6-biphosphate  (cytosol)

16. a-galactosidase (stachyose), EC 3.2.1.22
   H2O + Stachyose => Galactose + Melitose  (cytosol)

17. Raffinose galactohydrolase, EC 3.2.1.22
   H2O + Melitose => Sucrose + Galactose  (cytosol)

18. alpha-D-Glucoside glucohydrolase, EC 3.2.1.20, 3.2.1.26, 3.2.1.48
   H2O + Sucrose => D-Glucose + D-Fructose  (cytosol)

19. rxn03838, EC 3.2.1.22
   H2O + Manninotriose => Galactose + Melibiose  (cytosol)

20. alpha-D-Glucoside glucohydrolase, EC 3.2.1.20, 3.2.1.22
   H2O + Melibiose => D-Glucose + Galactose  (cytosol)

21. Protein-N(pai)-phosphohistidine:N-Acetyl-D-galactosamine, EC 2.7.1.69
   H+ + N-Acetyl-D-chondrosamine + Protein N-pros-phosphohistidine => N-Acetyl-D-galactosamine 6-phosphate + Protein histidine  (cytosol)